Lysine biosynthesis - Thermosynechococcus sp. NK55
KEGG pathway thn00300
Organism: Thermosynechococcus sp. NK55 (Prokaryotes > Bacteria > Cyanobacteriota > Thermosynechococcus)
Genes are placed on KEGG's reference pathway by orthology. The organism may not use every step.
Class: Metabolism > Amino acid metabolism

[Lysine biosynthesis, DAP aminotransferase pathway, aspartate => lysine (module M00527, complete in this genome)]
1) L-Aspartate => 4-Phospho-L-aspartate. ATP + L-Aspartate <=> ADP + 4-Phospho-L-aspartate (R00480, EC 2.7.2.4). Catalysed by aspartate kinase: lysC (NK55_05840).
2) 4-Phospho-L-aspartate => L-Aspartate 4-semialdehyde. L-Aspartate 4-semialdehyde + Orthophosphate + NADP+ <=> 4-Phospho-L-aspartate + NADPH + H+ (R02291, EC 1.2.1.11). Catalysed by aspartate-semialdehyde dehydrogenase: asd (NK55_09560).
3) L-Aspartate 4-semialdehyde => (2S,4S)-4-Hydroxy-2,3,4,5-tetrahydrodipicolinate. L-Aspartate 4-semialdehyde + Pyruvate <=> (2S,4S)-4-Hydroxy-2,3,4,5-tetrahydrodipicolinate + H2O (R10147, EC 4.3.3.7). Catalysed by 4-hydroxy-tetrahydrodipicolinate synthase: dapA (NK55_03900).
4) (2S,4S)-4-Hydroxy-2,3,4,5-tetrahydrodipicolinate => 2,3,4,5-Tetrahydrodipicolinate. 2,3,4,5-Tetrahydrodipicolinate + NAD+ + H2O <=> (2S,4S)-4-Hydroxy-2,3,4,5-tetrahydrodipicolinate + NADH + H+ (R04198, EC 1.17.1.8). Catalysed by 4-hydroxy-tetrahydrodipicolinate reductase: dapB (NK55_06625). Alternatively: 2,3,4,5-Tetrahydrodipicolinate + NADP+ + H2O <=> (2S,4S)-4-Hydroxy-2,3,4,5-tetrahydrodipicolinate + NADPH + H+ (R04199, EC 1.17.1.8). Catalysed by 4-hydroxy-tetrahydrodipicolinate reductase: dapB.
5) 2,3,4,5-Tetrahydrodipicolinate <=> LL-2,6-Diaminoheptanedioate. LL-2,6-Diaminoheptanedioate + 2-Oxoglutarate <=> 2,3,4,5-Tetrahydrodipicolinate + L-Glutamate + H2O (R07613, EC 2.6.1.83). Catalysed by LL-diaminopimelate aminotransferase: dapL-1 (NK55_08255), dapL-2 (NK55_08525).
6) LL-2,6-Diaminoheptanedioate <=> meso-2,6-Diaminoheptanedioate (R02735, EC 5.1.1.7). Catalysed by diaminopimelate epimerase: dapF (NK55_08065).
7) meso-2,6-Diaminoheptanedioate => L-Lysine. meso-2,6-Diaminoheptanedioate <=> L-Lysine + CO2 (R00451, EC 4.1.1.20). Catalysed by diaminopimelate decarboxylase: lysA (NK55_05465).

[Further reactions]
  N-Succinyl-2-L-amino-6-oxoheptanedioate <=> N-Succinyl-LL-2,6-diaminoheptanedioate. N-Succinyl-LL-2,6-diaminoheptanedioate + 2-Oxoglutarate <=> N-Succinyl-2-L-amino-6-oxoheptanedioate + L-Glutamate (R04475, EC 2.6.1.17). Catalysed by acetylornithine/N-succinyldiaminopimelate aminotransferase: argD (NK55_03115).
  meso-2,6-Diaminoheptanedioate => UDP-N-acetylmuramoyl-L-alanyl-gamma-D-glutamyl-meso-2,6-diaminopimelate. ATP + UDP-N-acetylmuramoyl-L-alanyl-D-glutamate + meso-2,6-Diaminoheptanedioate <=> ADP + Orthophosphate + UDP-N-acetylmuramoyl-L-alanyl-gamma-D-glutamyl-meso-2,6-diaminopimelate (R02788, EC 6.3.2.13). Catalysed by UDP-N-acetylmuramoyl-L-alanyl-D-glutamate--2,6-diaminopimelate ligase: murE (NK55_04010).
  UDP-N-acetylmuramoyl-L-alanyl-gamma-D-glutamyl-meso-2,6-diaminopimelate => UDP-N-acetylmuramoyl-L-alanyl-D-glutamyl-6-carboxy-L-lysyl-D-alanyl-D-alanine. ATP + UDP-N-acetylmuramoyl-L-alanyl-gamma-D-glutamyl-meso-2,6-diaminopimelate + D-Alanyl-D-alanine <=> ADP + Orthophosphate + UDP-N-acetylmuramoyl-L-alanyl-D-glutamyl-6-carboxy-L-lysyl-D-alanyl-D-alanine (R04617, EC 6.3.2.10). Catalysed by UDP-N-acetylmuramoyl-tripeptide--D-alanyl-D-alanine ligase: murF (NK55_04400).
  L-Homoserine <=> L-Aspartate 4-semialdehyde. L-Homoserine + NAD+ <=> L-Aspartate 4-semialdehyde + NADH + H+ (R01773, EC 1.1.1.3). Catalysed by homoserine dehydrogenase: thrA (NK55_00675).
  L-Homoserine <=> L-Aspartate 4-semialdehyde. L-Homoserine + NADP+ <=> L-Aspartate 4-semialdehyde + NADPH + H+ (R01775, EC 1.1.1.3). Catalysed by homoserine dehydrogenase: thrA.

[Compounds on the reference map, across all species]
Acetyl-CoA; 2-Oxoglutarate; L-Lysine; L-Aspartate; L-Homoserine; 2-Oxoadipate; L-Aspartate 4-semialdehyde; N6-(L-1,3-Dicarboxypropyl)-L-lysine; LL-2,6-Diaminoheptanedioate; meso-2,6-Diaminoheptanedioate; L-2-Aminoadipate; (R)-2-Hydroxybutane-1,2,4-tricarboxylate; 4-Phospho-L-aspartate; L-2-Amino-6-oxoheptanedioate; 2,3,4,5-Tetrahydrodipicolinate; (Z)-But-1-ene-1,2,4-tricarboxylate; L-2-Aminoadipate 6-semialdehyde; N6-Acetyl-LL-2,6-diaminoheptanedioate; N-Succinyl-LL-2,6-diaminoheptanedioate; N-Succinyl-2-L-amino-6-oxoheptanedioate; UDP-N-acetylmuramoyl-L-alanyl-gamma-D-glutamyl-meso-2,6-diaminopimelate; UDP-N-acetylmuramoyl-L-alanyl-D-glutamyl-6-carboxy-L-lysyl-D-alanyl-D-alanine; alpha-Aminoadipoyl-S-acyl enzyme; N-Acetyl-L-2-amino-6-oxopimelate; L-2-Aminoadipate adenylate; Homoisocitrate; L-Pyrrolysine; LysW-gamma-L-alpha-aminoadipate; LysW-gamma-L-alpha-aminoadipyl 6-phosphate; LysW-gamma-L-alpha-aminoadipate 6-semialdehyde; LysW-gamma-L-lysine; (2S,4S)-4-Hydroxy-2,3,4,5-tetrahydrodipicolinate; (2R,3R)-3-Methylornithine; (2R,3R)-3-Methylornithinyl-N6-lysine; (2R,3R)-3-Methylglutamyl-5-semialdehyde-N6-lysine

[Modules complete in this genome]
  Lysine biosynthesis, DAP aminotransferase pathway, aspartate => lysine (M00527)

[Related pathways]
  Glycolysis / Gluconeogenesis; Citrate cycle (TCA cycle); Alanine, aspartate and glutamate metabolism; Glycine, serine and threonine metabolism; Lysine degradation; Peptidoglycan biosynthesis; Pyruvate metabolism
